L-threonine degradation via oxydo-reductase pathway in Parashewanella spongiae

Class: Amino-acid degradation. Proteins placed by automatic annotation (unreviewed entries).

Sub-pathway: glycine from L-threonine
Step 1 of 2: L-threonine 3-dehydrogenase (EC 1.1.1.103). Genes: tdh (D5R81_07935, A0A3A6U6W3)
  L-threonine + NAD(+) = (2S)-2-amino-3-oxobutanoate + NADH + H(+) [RHEA:13161]
Step 2 of 2: glycine C-acetyltransferase (EC 2.3.1.29). Genes: kbl (D5R81_07930, A0A3A6U0K6)
  glycine + acetyl-CoA = (2S)-2-amino-3-oxobutanoate + CoA [RHEA:20736]
